Nitrogen metabolism in Methylobacterium nodulans ORS 2060
Subsystem of EMBL GEMs Methylobacterium nodulans ORS 2060, a genome-scale metabolic model of Methylobacterium nodulans ORS 2060. It holds 9 reactions and 11 genes.
The model file names no subsystems; reactions are grouped by the subsystem or pathway that their identifiers have in BiGG, VMH, KEGG or MetaCyc, so a group may be only a fragment of its pathway.

- Allantoin + H2O → Allantoate + H+ in the cytosol. Allantoinase (EC 3.5.2.5), encoded by WP_012631150.1 or WP_015931819.1.
- Cyanate + 3 H+ + Bicarbonate → 2 CO2 + Ammonium in the cytosol. Cyanate aminohydrolase (EC 4.2.1.104), encoded by WP_015928390.1.
- CO2 + 5,10-Methylenetetrahydrofolate + NADH + Ammonium → Glycine + NAD+ + 5,6,7,8-Tetrahydrofolate in the cytosol. GLYCL 2 (EC 2.1.2.10), encoded by WP_015932455.1.
- CO2 + H2O ⇌ Carbonic acid in the cytosol. Carboxylic acid dissociation, encoded by WP_015928175.1 or WP_015933673.1.
- NADH + 2 Nitric oxide + 2 O2 → H+ + NAD+ + 2 Nitrate in the cytosol. Nitric oxide dioxygenase (EC 1.14.12.17), encoded by WP_015928804.1 or WP_015932116.1.
- 2 H+ + Nitrate + 2 Reduced ferredoxin → H2O + Nitrite + 2 Oxidized ferredoxin in the cytosol. Ferredoxin-nitrate reductase (EC 1.7.7.2), encoded by WP_015929491.1.
- 8 H+ + Nitrite + 6 Reduced ferredoxin → 2 H2O + Ammonium + 6 Oxidized ferredoxin in the cytosol. Ferredoxin-Nitrite Reductase (EC 1.7.7.1), encoded by WP_015929493.1.
- NADPH + 2 Nitric oxide + 2 O2 → H+ + NADP+ + 2 Nitrate in the cytosol. Nitric oxide dioxygenase (EC 1.14.12.17), encoded by WP_015928804.1 or WP_015932116.1.
- 2 H+ + H2O + (-)-Ureidoglycolate → CO2 + Glyoxylate + 2 Ammonium in the cytosol. Ureidoglycolate hydrolase (EC 3.5.3.19), encoded by WP_012631058.1.

Genes: WP_012631150.1, WP_015931819.1, WP_015928390.1, WP_015932455.1, WP_015928175.1, WP_015933673.1, WP_015929491.1, WP_015928804.1, WP_015932116.1, WP_015929493.1, WP_012631058.1